Organism: Pleomorphomonas SM30, genome GCA_003966995.1 (Alphaproteobacteria); 11 of 18 orthologous groups of one pathway present.

- GlpA, Glycerol-3-phosphate dehydrogenase (COG0578; EC 1.1.5.3): OHA_1_03414 (BBE73798.1, 505 aa), OHA_1_03621 (BBE73995.1, 507 aa), OHA_2_00107 (BBE74905.1, 572 aa)
  a quinone + sn-glycerol 3-phosphate = dihydroxyacetone phosphate + a quinol
- GpsA, Glycerol-3-phosphate dehydrogenase (COG0240; EC 1.1.1.94): OHA_1_03082 (BBE73469.1, 331 aa)
  (1) sn-glycerol 3-phosphate + NAD(+) = dihydroxyacetone phosphate + NADH + H(+). (2) sn-glycerol 3-phosphate + NADP(+) = dihydroxyacetone phosphate + NADPH + H(+)
- DAK1, Dihydroxyacetone kinase (COG2376; EC 2.7.1.29;EC 2.7.1.121): OHA_1_02325 (BBE72727.1, 198 aa), OHA_1_02330 (BBE72732.1, 329 aa)
  dihydroxyacetone + ATP = dihydroxyacetone phosphate + ADP + H(+); dihydroxyacetone + phosphoenolpyruvate = dihydroxyacetone phosphate + pyruvate
- GldA, Glycerol dehydrogenase (COG0371; EC 1.1.1.6): OHA_1_03619 (BBE73993.1, 447 aa)
  glycerol + NAD(+) = dihydroxyacetone + NADH + H(+)
- Dxr, 1-deoxy-D-xylulose 5-phosphate reductoisomerase (COG0743; EC 1.1.1.267): OHA_1_00126 (BBE70562.1, 402 aa)
  2-C-methyl-D-erythritol 4-phosphate + NADP(+) = 1-deoxy-D-xylulose 5-phosphate + NADPH + H(+)
- IspA, Geranylgeranyl pyrophosphate synthase (COG0142; EC 2.5.1.10): OHA_1_00497 (BBE70928.1, 341 aa), OHA_1_02747 (BBE73141.1, 308 aa)
  isopentenyl diphosphate + (2E)-geranyl diphosphate = (2E,6E)-farnesyl diphosphate + diphosphate
- IspD, 2-C-methyl-D-erythritol 4-phosphate cytidylyltransferase (COG1211; EC 2.7.7.60): OHA_1_00768 (BBE71198.1, 407 aa)
  2-C-methyl-D-erythritol 4-phosphate + CTP + H(+) = 4-CDP-2-C-methyl-D-erythritol + diphosphate
- IspE, 4-diphosphocytidyl-2-C-methyl-D-erythritol 2-phosphate synthase (COG1947; EC 2.7.1.148): OHA_1_00504 (BBE70935.1, 292 aa)
  4-CDP-2-C-methyl-D-erythritol + ATP = 4-CDP-2-C-methyl-D-erythritol 2-phosphate + ADP + H(+)
- IspF, 2-C-methyl-D-erythritol 2,4-cyclodiphosphate synthase (COG0245; EC 4.6.1.12): OHA_1_00768 (BBE71198.1, 407 aa)
  4-CDP-2-C-methyl-D-erythritol 2-phosphate = 2-C-methyl-D-erythritol 2,4-cyclic diphosphate + CMP
- IspG, 4-hydroxy-3-methylbut-2-enyl diphosphate synthase IspG/GcpE (COG0821; EC 1.17.7.1;EC 1.17.7.3): OHA_1_02749 (BBE73143.1, 420 aa)
  (2E)-4-hydroxy-3-methylbut-2-enyl diphosphate + 2 oxidized [2Fe-2S]-[ferredoxin] + H2O = 2-C-methyl-D-erythritol 2,4-cyclic diphosphate + 2 reduced [2Fe-2S]-[ferredoxin] + H(+); (2E)-4-hydroxy-3-methylbut-2-enyl diphosphate + oxidized [flavodoxin] + H2O + 2 H(+) = 2-C-methyl-D-erythritol 2,4-cyclic diphosphate + reduced [flavodoxin]
- IspH, 4-Hydroxy-3-methylbut-2-enyl diphosphate reductase IspH (COG0761; EC 1.17.7.4): OHA_1_01821 (BBE72232.1, 318 aa)
  (1) isopentenyl diphosphate + 2 oxidized [2Fe-2S]-[ferredoxin] + H2O = (2E)-4-hydroxy-3-methylbut-2-enyl diphosphate + 2 reduced [2Fe-2S]-[ferredoxin] + 2 H(+). (2) dimethylallyl diphosphate + 2 oxidized [2Fe-2S]-[ferredoxin] + H2O = (2E)-4-hydroxy-3-methylbut-2-enyl diphosphate + 2 reduced [2Fe-2S]-[ferredoxin] + 2 H(+)
Not found in this genome: PksG (COG3425), HMG1 (COG1257), ERG12 (COG1577), ERG8 (COG3890), MVD1 (COG3407), Idi (COG1443), LldD (COG1304)

Pathway or system: Isoprenoid biosynthesis.
